One subsystem of AGORA2 Bifidobacterium longum ERR2230052, a genome-scale metabolic model of Bifidobacterium longum ERR2230052, version 2.01: 7 reactions and 9 genes.

1. Alanine Racemase, EC 5.1.1.1
   L-alanine ⇌ D-alanine  (cytosol)
   Genes: ERR2230052.contigs.RAST.CDS.785

2. D-alanine--D-alanine ligase (EC 6.3.2.4)
   2 D-alanine + ATP → ADP + D-Alanyl-D-alanine + H+ + phosphate  (cytosol)

3. Argininosuccinate Synthase, EC 6.3.4.5
   L-aspartate + ATP + L-citrulline → AMP + N(omega)-(L-Arginino)succinate + H+ + Diphosphate  (cytosol)
   Genes: ERR2230052.contigs.RAST.CDS.690

4. Argininosuccinate Lyase, EC 4.3.2.1
   N(omega)-(L-Arginino)succinate ⇌ L-arginine + Fumarate  (cytosol)
   Genes: ERR2230052.contigs.RAST.CDS.689

5. Asparagine Synthase (Glutamine-Hydrolysing), EC 6.3.5.4
   L-aspartate + ATP + L-glutamine + H2O → AMP + L-asparagine + L-glutamate + H+ + Diphosphate  (cytosol)

6. Aspartate Transaminase, EC 2.6.1.1
   2-Oxoglutarate + L-aspartate ⇌ L-glutamate + Oxaloacetate  (cytosol)
   Genes: ERR2230052.contigs.RAST.CDS.1665 or ERR2230052.contigs.RAST.CDS.778 or ERR2230052.contigs.RAST.CDS.54 or ERR2230052.contigs.RAST.CDS.1670 or ERR2230052.contigs.RAST.CDS.467

7. L-aspartase, EC 4.3.1.1
   L-aspartate → Fumarate + Ammonium  (cytosol)
   Genes: ERR2230052.contigs.RAST.CDS.1416

Genes: ERR2230052.contigs.RAST.CDS.785, ERR2230052.contigs.RAST.CDS.689, ERR2230052.contigs.RAST.CDS.690, ERR2230052.contigs.RAST.CDS.1416, ERR2230052.contigs.RAST.CDS.1665, ERR2230052.contigs.RAST.CDS.778, ERR2230052.contigs.RAST.CDS.54, ERR2230052.contigs.RAST.CDS.1670, ERR2230052.contigs.RAST.CDS.467

Subsystem: Alanine and aspartate metabolism